A KEGG organism pathway
Organism: Candidatus Nucleicultrix amoebiphila (Prokaryotes > Bacteria > Alphaproteobacteria > Nucleicultrix)
Derived from the reference map by orthology, which does not show that the pathway is active here.

## Reactions
* Nicotinate D-ribonucleotide => Nicotinate D-ribonucleoside. Nicotinate D-ribonucleotide + H2O <=> Nicotinate D-ribonucleoside + Orthophosphate (R03346, EC 3.1.3.5). Catalysed by 5'/3'-nucleotidase: GQ61_04535.
* NAD+ => NADP+. ATP + NAD+ <=> ADP + NADP+ (R00104, EC 2.7.1.23). Catalysed by NAD+ kinase: GQ61_03775.
* NAD+ <=> NADP+. NADPH + NAD+ + H+ <=> NADP+ + NADH + H+ (R13176, EC 7.1.1.1). Catalysed by proton-translocating NAD(P)+ transhydrogenase subunit alpha: GQ61_07575, GQ61_07580; proton-translocating NAD(P)+ transhydrogenase subunit beta: GQ61_07570.
* Nicotinamide D-ribonucleotide => Nicotinamide-beta-riboside. Nicotinamide D-ribonucleotide + H2O <=> Nicotinamide-beta-riboside + Orthophosphate (R02323, EC 3.1.3.5). Catalysed by 5'/3'-nucleotidase: GQ61_04535.

This pathway is Nicotinate and nicotinamide metabolism - Candidatus Nucleicultrix amoebiphila.
KEGG pathway naf00760
Class: Metabolism > Metabolism of cofactors and vitamins
